Pyridoxal 5'-phosphate biosynthesis in Actinokineospora terrae

Class: Cofactor biosynthesis. Proteins placed by automatic annotation (unreviewed entries).

Member: pyridoxal 5'-phosphate synthase (glutamine hydrolyzing) (EC 4.3.3.6). Genes: pdxS (SAMN04487818_106207, A0A1H9TCV7)
  aldehydo-D-ribose 5-phosphate + D-glyceraldehyde 3-phosphate + L-glutamine = pyridoxal 5'-phosphate + L-glutamate + phosphate + 3 H2O + H(+) [RHEA:31507]
Member: pyridoxal 5'-phosphate synthase (glutamine hydrolyzing) (EC 4.3.3.6); glutaminase (EC 3.5.1.2). Genes: pdxT (SAMN04487818_106211, A0A1H9TD35)
  aldehydo-D-ribose 5-phosphate + D-glyceraldehyde 3-phosphate + L-glutamine = pyridoxal 5'-phosphate + L-glutamate + phosphate + 3 H2O + H(+) [RHEA:31507]
  L-glutamine + H2O = L-glutamate + NH4(+) [RHEA:15889]
